Protoporphyrin-IX biosynthesis in Sporolactobacillus laevolacticus DSM 442

Class: Porphyrin-containing compound metabolism. Proteins placed by automatic annotation (unreviewed entries).

Sub-pathway: 5-aminolevulinate from L-glutamyl-tRNA(Glu)
Step 1 of 2: glutamyl-tRNA reductase (EC 1.2.1.70). Genes: hemA (P343_11115, V6IXU3)
  (S)-4-amino-5-oxopentanoate + tRNA(Glu) + NADP(+) = L-glutamyl-tRNA(Glu) + NADPH + H(+) [RHEA:12344]
Step 2 of 2: glutamate-1-semialdehyde 2,1-aminomutase (EC 5.4.3.8). Genes: hemL (P343_18080, V6ITS2), hemL (P343_11095, V6IW99), hemL (P343_01410, V6J9J9)
  (S)-4-amino-5-oxopentanoate = 5-aminolevulinate [RHEA:14265]

Sub-pathway: coproporphyrinogen-III from 5-aminolevulinate
Step 1 of 4: porphobilinogen synthase (EC 4.2.1.24). Genes: P343_11100 (V6IW58)
  2 5-aminolevulinate = porphobilinogen + 2 H2O + H(+) [RHEA:24064]
Step 3 of 4: uroporphyrinogen-III synthase (EC 4.2.1.75). Genes: P343_11105 (V6J467)
  hydroxymethylbilane = uroporphyrinogen III + H2O [RHEA:18965]
Step 4 of 4: uroporphyrinogen decarboxylase (EC 4.1.1.37). Genes: hemE (P343_11090, V6IXT8)
  uroporphyrinogen III + 4 H(+) = coproporphyrinogen III + 4 CO2 [RHEA:19865]
